Peptidoglycan biosynthesis in Kribbella capetownensis

Class: Cell wall biogenesis. Proteins placed by automatic annotation (unreviewed entries).

Member: D-alanine--D-alanine ligase (EC 6.3.2.4). Genes: ddl (E0H75_33870, A0A4R0JDX4), vanA (E0H75_22100, A0A4R0JR02), ddl (E0H75_00260, A0A4R0K0Z3), ddl (E0H75_04390, A0A4R0K2T0)
  2 D-alanine + ATP = D-alanyl-D-alanine + ADP + phosphate + H(+) [RHEA:11224]
Member: UDP-N-acetylmuramate dehydrogenase (EC 1.3.1.98). Genes: murB (E0H75_09600, A0A4R0K439)
  UDP-N-acetyl-alpha-D-muramate + NADP(+) = UDP-N-acetyl-3-O-(1-carboxyvinyl)-alpha-D-glucosamine + NADPH + H(+) [RHEA:12248]
Member: glutamate racemase (EC 5.1.1.3). Genes: murI (E0H75_32295, A0A4V2M6V4)
  L-glutamate = D-glutamate [RHEA:12813]
Member: UDP-N-acetylmuramoyl-L-alanine--D-glutamate ligase (EC 6.3.2.9). Genes: murD (E0H75_17560, A0A4R0JRW0)
  UDP-N-acetyl-alpha-D-muramoyl-L-alanine + D-glutamate + ATP = UDP-N-acetyl-alpha-D-muramoyl-L-alanyl-D-glutamate + ADP + phosphate + H(+) [RHEA:16429]
Member: UDP-N-acetylglucosamine 1-carboxyvinyltransferase (EC 2.5.1.7). Genes: murA (E0H75_38425, A0A4R0J9L5)
  phosphoenolpyruvate + UDP-N-acetyl-alpha-D-glucosamine = UDP-N-acetyl-3-O-(1-carboxyvinyl)-alpha-D-glucosamine + phosphate [RHEA:18681]
Member: UDP-N-acetylmuramate--L-alanine ligase (EC 6.3.2.8). Genes: murC (E0H75_17540, A0A4R0JY85)
  UDP-N-acetyl-alpha-D-muramate + L-alanine + ATP = UDP-N-acetyl-alpha-D-muramoyl-L-alanine + ADP + phosphate + H(+) [RHEA:23372]
Member: UDP-N-acetylmuramoyl-L-alanyl-D-glutamate--2,6-diaminopimelate ligase (EC 6.3.2.13). Genes: murE (E0H75_17575, A0A4R0JV92)
  UDP-N-acetyl-alpha-D-muramoyl-L-alanyl-D-glutamate + meso-2,6-diaminopimelate + ATP = UDP-N-acetyl-alpha-D-muramoyl-L-alanyl-gamma-D-glutamyl-meso-2,6-diaminopimelate + ADP + phosphate + H(+) [RHEA:23676]
Member: UDP-N-acetylmuramoyl-tripeptide--D-alanyl-D-alanine ligase (EC 6.3.2.10). Genes: murF (E0H75_17570, A0A4R0JRV1)
  D-alanyl-D-alanine + UDP-N-acetyl-alpha-D-muramoyl-L-alanyl-gamma-D-glutamyl-meso-2,6-diaminopimelate + ATP = UDP-N-acetyl-alpha-D-muramoyl-L-alanyl-gamma-D-glutamyl-meso-2,6-diaminopimeloyl-D-alanyl-D-alanine + ADP + phosphate + H(+) [RHEA:28374]
Member: phospho-N-acetylmuramoyl-pentapeptide-transferase (EC 2.7.8.13). Genes: mraY (E0H75_17565, A0A4V2M843)
  UDP-N-acetyl-alpha-D-muramoyl-L-alanyl-gamma-D-glutamyl-meso-2,6-diaminopimeloyl-D-alanyl-D-alanine + di-trans,octa-cis-undecaprenyl phosphate = di-trans,octa-cis-undecaprenyl diphospho-N-acetyl-alpha-D-muramoyl-L-alanyl-D-glutamyl-meso-2,6-diaminopimeloyl-D-alanyl-D-alanine + UMP [RHEA:28386]
Member: undecaprenyldiphospho-muramoylpentapeptide beta-N-acetylglucosaminyltransferase (EC 2.4.1.227). Genes: murG (E0H75_17545, A0A4R0JT31)
  di-trans,octa-cis-undecaprenyl diphospho-N-acetyl-alpha-D-muramoyl-L-alanyl-D-glutamyl-meso-2,6-diaminopimeloyl-D-alanyl-D-alanine + UDP-N-acetyl-alpha-D-glucosamine = di-trans,octa-cis-undecaprenyl diphospho-[N-acetyl-alpha-D-glucosaminyl-(1->4)]-N-acetyl-alpha-D-muramoyl-L-alanyl-D-glutamyl-meso-2,6-diaminopimeloyl-D-alanyl-D-alanine + UDP + H(+) [RHEA:31227]
Other members. Genes: E0H75_37170 (A0A4R0JCA0), E0H75_35070 (A0A4R0JDG9), E0H75_24720 (A0A4R0JMM6), E0H75_18050 (A0A4R0JSF4), E0H75_02260 (A0A4R0K0R6), E0H75_37185 (A0A4V2M6J1)
